# Tyrosine metabolism - Nitratireductor mangrovi
KEGG pathway niy00350
Organism: Nitratireductor mangrovi (Prokaryotes > Bacteria > Alphaproteobacteria > Nitratireductor)
Projected from a reference pathway through KEGG orthologs, so not all of it need apply to this organism.
Class: Metabolism > Amino acid metabolism

Tyrosine degradation, tyrosine => homogentisate (module M00044, partly present):
(1) L-Tyrosine <=> 3-(4-Hydroxyphenyl)pyruvate. L-Tyrosine + 2-Oxoglutarate <=> 3-(4-Hydroxyphenyl)pyruvate + L-Glutamate (R00734, EC 2.6.1.1, 2.6.1.9). Catalysed by aspartate aminotransferase: FQ775_17210; histidinol-phosphate aminotransferase: FQ775_23000, FQ775_23095.
(2) 3-(4-Hydroxyphenyl)pyruvate => Homogentisate. 3-(4-Hydroxyphenyl)pyruvate + Oxygen <=> Homogentisate + CO2 (R02521, EC 1.13.11.27). Catalysed by 4-hydroxyphenylpyruvate dioxygenase: hppD (FQ775_01330).
(3) Homogentisate => 4-Maleylacetoacetate. Homogentisate + Oxygen <=> 4-Maleylacetoacetate (R02519, EC 1.13.11.5). Catalysed by homogentisate 1,2-dioxygenase: FQ775_03295.
(4) 4-Maleylacetoacetate <=> 4-Fumarylacetoacetate (R03181, EC 5.2.1.2). Catalysed by maleylacetoacetate isomerase: maiA (FQ775_07250).
(5) 4-Fumarylacetoacetate => Acetoacetate + Fumarate. Acetoacetate + Fumarate <=> 4-Fumarylacetoacetate + H2O (R01364, EC 3.7.1.2). Catalysed by fumarylacetoacetate (FAA) hydrolase: FQ775_01340.

Further reactions:
  2-Hydroxy-5-carboxymethylmuconate semialdehyde <=> 5-Carboxymethyl-2-hydroxymuconate. 2-Hydroxy-5-carboxymethylmuconate semialdehyde + NAD+ + H2O <=> 5-Carboxymethyl-2-hydroxymuconate + NADH + H+ (R04418, EC 1.2.1.60). Catalysed by 5-carboxymethyl-2-hydroxymuconic-semialdehyde dehydrogenase: hpaE (FQ775_08480).
  5-Carboxymethyl-2-hydroxymuconate <=> 5-Carboxy-2-oxohept-3-enedioate (R04379, EC 5.3.3.10). Catalysed by 5-carboxymethyl-2-hydroxymuconate isomerase: FQ775_20290.
  3,4-Dihydroxy-L-phenylalanine => Dopamine. 3,4-Dihydroxy-L-phenylalanine <=> Dopamine + CO2 (R02080, EC 4.1.1.28). Catalysed by aromatic-L-amino-acid/L-tryptophan decarboxylase: FQ775_20285.
  L-Tyrosine => Tyramine. L-Tyrosine <=> Tyramine + CO2 (R00736, EC 4.1.1.28). Catalysed by aromatic-L-amino-acid/L-tryptophan decarboxylase: FQ775_20285.
  Tyramine => 4-Hydroxyphenylacetaldehyde. Tyramine + H2O + Oxygen <=> 4-Hydroxyphenylacetaldehyde + Ammonia + Hydrogen peroxide (R02382, EC 1.4.3.4). Catalysed by monoamine oxidase: FQ775_16275.
  2,5-Dihydroxybenzoate => Maleylpyruvate. 2,5-Dihydroxybenzoate + Oxygen <=> Maleylpyruvate (R02656, EC 1.13.11.4). Catalysed by gentisate 1,2-dioxygenase: FQ775_19520.
  Maleylpyruvate <=> 3-Fumarylpyruvate (R03868, EC 5.2.1.4). Catalysed by maleylpyruvate isomerase: FQ775_19515.
  3-Fumarylpyruvate => Pyruvate + Fumarate. 3-Fumarylpyruvate + H2O <=> Fumarate + Pyruvate (R01085, EC 3.7.1.20). Catalysed by fumarylpyruvate hydrolase: FQ775_19525.
  2-Hydroxyhepta-2,4-dienedioate => 2,4-Dihydroxyhept-2-enedioate. 2-Hydroxyhepta-2,4-dienedioate + H2O <=> 2,4-Dihydroxyhept-2-enedioate (R06897, EC 4.2.1.-). Catalysed by 2-oxo-hept-3-ene-1,7-dioate hydratase: hpaH (FQ775_08465).
  2,4-Dihydroxyhept-2-enedioate => Succinate semialdehyde. Succinate semialdehyde + Pyruvate <=> 2,4-Dihydroxyhept-2-enedioate (R01647, EC 4.1.2.52). Catalysed by 4-hydroxy-2-oxoheptanedioate aldolase: FQ775_03725, FQ775_03995.
  Succinate semialdehyde => Succinate. Succinate semialdehyde + NAD+ + H2O <=> Succinate + NADH + H+ (R00713, EC 1.2.1.16). Catalysed by succinate-semialdehyde dehydrogenase / glutarate-semialdehyde dehydrogenase: FQ775_04645, FQ775_22305.
  Succinate semialdehyde => Succinate. Succinate semialdehyde + NADP+ + H2O <=> Succinate + NADPH + H+ (R00714, EC 1.2.1.16, 1.2.1.79). Catalysed by succinate-semialdehyde dehydrogenase / glutarate-semialdehyde dehydrogenase: FQ775_04645, FQ775_22305.
  2-Oxohept-3-enedioate => 2,4-Dihydroxyhept-2-enedioate. 2-Oxohept-3-enedioate + H2O <=> 2,4-Dihydroxyhept-2-enedioate (R04132, EC 4.2.1.-). Catalysed by 2-oxo-hept-3-ene-1,7-dioate hydratase: hpaH.
  Dopamine => 3,4-Dihydroxyphenylacetaldehyde. Dopamine + H2O + Oxygen <=> 3,4-Dihydroxyphenylacetaldehyde + Ammonia + Hydrogen peroxide (R04300, EC 1.4.3.4). Catalysed by monoamine oxidase: FQ775_16275.
  3-Methoxytyramine => 3-Methoxy-4-hydroxyphenylacetaldehyde. 3-Methoxytyramine + H2O + Oxygen <=> 3-Methoxy-4-hydroxyphenylacetaldehyde + Hydrogen peroxide + Ammonia (R04890, EC 1.4.3.4). Catalysed by monoamine oxidase: FQ775_16275.
  L-Noradrenaline => 3,4-Dihydroxymandelaldehyde. L-Noradrenaline + H2O + Oxygen <=> 3,4-Dihydroxymandelaldehyde + Ammonia + Hydrogen peroxide (R02532, EC 1.4.3.4). Catalysed by monoamine oxidase: FQ775_16275.
  L-Normetanephrine => 3-Methoxy-4-hydroxyphenylglycolaldehyde. L-Normetanephrine + H2O + Oxygen <=> 3-Methoxy-4-hydroxyphenylglycolaldehyde + Ammonia + Hydrogen peroxide (R04893, EC 1.4.3.4). Catalysed by monoamine oxidase: FQ775_16275.
  L-Adrenaline => 3,4-Dihydroxymandelaldehyde. L-Adrenaline + H2O + Oxygen <=> 3,4-Dihydroxymandelaldehyde + Methylamine + Hydrogen peroxide (R02919, EC 1.4.3.4). Catalysed by monoamine oxidase: FQ775_16275.
  L-Metanephrine => 3-Methoxy-4-hydroxyphenylglycolaldehyde. L-Metanephrine + H2O + Oxygen <=> 3-Methoxy-4-hydroxyphenylglycolaldehyde + Hydrogen peroxide + Methylamine (R04894, EC 1.4.3.4). Catalysed by monoamine oxidase: FQ775_16275.
  3,4-Dihydroxyphenylethyleneglycol <=> 3,4-Dihydroxymandelaldehyde. 3,4-Dihydroxyphenylethyleneglycol + NAD+ <=> 3,4-Dihydroxymandelaldehyde + NADH + H+ (R04880, EC 1.1.1.1). Catalysed by S-(hydroxymethyl)glutathione dehydrogenase / alcohol dehydrogenase: FQ775_17345, FQ775_20720, FQ775_21860; alcohol dehydrogenase, propanol-preferring: FQ775_04385.
